Pentose phosphate pathway in Acetobacter papayae JCM 25143
Subsystem of EMBL GEMs Acetobacter papayae JCM 25143, a genome-scale metabolic model of Acetobacter papayae JCM 25143. It holds 7 reactions and 4 genes.
The model file names no subsystems; reactions are grouped by the subsystem or pathway that their identifiers have in BiGG, VMH, KEGG or MetaCyc, so a group may be only a fragment of its pathway.

1. Glucose 6-phosphate dehydrogenase, EC 1.1.1.49
   D-Glucose 6-phosphate + Nicotinamide adenine dinucleotide phosphate ⇌ 6-phospho-D-glucono-1,5-lactone + H+ + Nicotinamide adenine dinucleotide phosphate - reduced  (cytosol)

2. 6-phosphogluconolactonase, EC 3.1.1.31
   6-phospho-D-glucono-1,5-lactone + H2O → 6-Phospho-D-gluconate + H+  (cytosol)
   Genes: WP_025861235.1

3. Phosphogluconate dehydrogenase, EC 1.1.1.44
   6-Phospho-D-gluconate + Nicotinamide adenine dinucleotide phosphate → CO2 + Nicotinamide adenine dinucleotide phosphate - reduced + D-Ribulose 5-phosphate  (cytosol)
   Genes: WP_025861236.1

4. Ribulose 5-phosphate 3-epimerase, EC 5.1.3.1
   D-Ribulose 5-phosphate ⇌ D-Xylulose 5-phosphate  (cytosol)
   Genes: WP_025861616.1

5. Transketolase, EC 2.2.1.1
   Alpha-D-Ribose 5-phosphate + D-Xylulose 5-phosphate ⇌ Glyceraldehyde 3-phosphate + Sedoheptulose 7-phosphate  (cytosol)
   Genes: WP_025861238.1

6. Transketolase, EC 2.2.1.1
   D-Erythrose 4-phosphate + D-Xylulose 5-phosphate ⇌ D-Fructose 6-phosphate + Glyceraldehyde 3-phosphate  (cytosol)
   Genes: WP_025861238.1

7. Ribose-5-phosphate isomerase, EC 5.3.1.6
   Alpha-D-Ribose 5-phosphate ⇌ D-Ribulose 5-phosphate  (cytosol)